A KEGG organism pathway
Organism: Bacillus carboniphilus (Prokaryotes > Bacteria > Bacilli > Bacillus)
Derived from the reference map by orthology, which does not show that the pathway is active here.

Reactions
3-Hydroxy-3-(4-methylpent-3-en-1-yl)glutaryl-CoA => 7-Methyl-3-oxo-6-octenoyl-CoA. 3-Hydroxy-3-(4-methylpent-3-en-1-yl)glutaryl-CoA <=> 7-Methyl-3-oxo-6-octenoyl-CoA + Acetate (R08090, EC 4.1.3.4). Catalysed by hydroxymethylglutaryl-CoA lyase: LC087_06760.
7-Methyl-3-oxo-6-octenoyl-CoA => 5-Methylhex-4-enoyl-CoA. 7-Methyl-3-oxo-6-octenoyl-CoA + CoA <=> 5-Methylhex-4-enoyl-CoA + Acetyl-CoA (R08091, EC 2.3.1.16). Catalysed by acetyl-CoA acyltransferase: LC087_04305.
5-Methyl-3-oxo-4-hexenoyl-CoA => 3-Methylcrotonyl-CoA. 5-Methyl-3-oxo-4-hexenoyl-CoA + CoA <=> 3-Methylcrotonyl-CoA + Acetyl-CoA (R08095, EC 2.3.1.16). Catalysed by acetyl-CoA acyltransferase: LC087_04305.

Name of this pathway: Pinene, camphor and geraniol degradation - Bacillus carboniphilus
KEGG pathway bcao00907
Class: Metabolism > Metabolism of terpenoids and polyketides
